Kcng2
Organism: Mus musculus (translated from human by orthology)
Evidence: text mining, prediction, high-throughput screens or automatic expansion of pathway diagrams; not curated as such by hand
Identifier: F7A6P6

Text-mined or predicted regulation:
1. Transcription factors without a cited paper, each regulates transcription of Kcng2: Cebpa, Ctcf, Egr1, Hnf4a, Sox2, Tfap2c [PAZAR, DoRothEA confidence D]; Clock [ReMap, DoRothEA confidence D]